Transport, Inner Membrane in Thermanaerothrix daxensis GNS 1
Subsystem of EMBL GEMs Thermanaerothrix daxensis GNS 1, a genome-scale metabolic model of Thermanaerothrix daxensis GNS 1. It holds 61 reactions and 26 genes.
The model file names no subsystems; reactions are grouped by the subsystem or pathway that their identifiers have in BiGG, VMH, KEGG or MetaCyc, so a group may be only a fragment of its pathway.

- 1,2-Diacyl-sn-glycerol (didodecanoyl, n-C12:0) [periplasm] => 1,2-Diacyl-sn-glycerol (didodecanoyl, n-C12:0) [cytosol]. 1,2 diacylglycerol transport via flipping (periplasm to cytoplasm, n-C12:0), no gene assigned.
- 1,2-Diacyl-sn-glycerol (ditetradecanoyl, n-C14:0) [periplasm] => 1,2-Diacyl-sn-glycerol (ditetradecanoyl, n-C14:0) [cytosol]. 1,2 diacylglycerol transport via flipping (periplasm to cytoplasm, n-C14:0), no gene assigned.
- 1,2-Diacyl-sn-glycerol (ditetradec-7-enoyl, n-C14:1) [periplasm] => 1,2-Diacyl-sn-glycerol (ditetradec-7-enoyl, n-C14:1) [cytosol]. 1,2 diacylglycerol transport via flipping (periplasm to cytoplasm, n-C14:1), no gene assigned.
- 1,2-Diacyl-sn-glycerol (dihexadecanoyl, n-C16:0) [periplasm] => 1,2-Diacyl-sn-glycerol (dihexadecanoyl, n-C16:0) [cytosol]. 1,2 diacylglycerol transport via flipping (periplasm to cytoplasm, n-C16:0), no gene assigned.
- 1,2-Diacyl-sn-glycerol (dihexadec-9-enoyl, n-C16:1) [periplasm] => 1,2-Diacyl-sn-glycerol (dihexadec-9-enoyl, n-C16:1) [cytosol]. 1,2 diacylglycerol transport via flipping (periplasm to cytoplasm, n-C16:1), no gene assigned.
- 1,2-Diacyl-sn-glycerol (dioctadecanoyl, n-C18:0) [periplasm] => 1,2-Diacyl-sn-glycerol (dioctadecanoyl, n-C18:0) [cytosol]. 1,2 diacylglycerol transport via flipping (periplasm to cytoplasm, n-C18:0), no gene assigned.
- 1,2-Diacyl-sn-glycerol (dioctadec-11-enoyl, n-C18:1) [periplasm] => 1,2-Diacyl-sn-glycerol (dioctadec-11-enoyl, n-C18:1) [cytosol]. 1,2 diacylglycerol transport via flipping (periplasm to cytoplasm, n-C18:1), no gene assigned.
- 2-tetradec-7-enoyl-sn-glycerol 3-phosphate [periplasm] => 2-tetradec-7-enoyl-sn-glycerol 3-phosphate [cytosol]. 2-Acyl-sn-glycero-3-phosphatidate (n-C14:1) transporter via facilitated diffusion (periplasm), no gene assigned.
- 2-hexadec-9-enoyl-sn-glycerol 3-phosphate [periplasm] => 2-hexadec-9-enoyl-sn-glycerol 3-phosphate [cytosol]. 2-Acyl-sn-glycero-3-phosphatidate (n-C16:1) transporter via facilitated diffusion (periplasm), no gene assigned.
- 2-Acyl-sn-glycero-3-phosphoethanolamine (n-C12:0) [periplasm] => 2-Acyl-sn-glycero-3-phosphoethanolamine (n-C12:0) [cytosol]. 2-Acyl-sn-glycero-3-phosphoethanolamine (n-C12:0) transporter via facilitated diffusion (periplasm), no gene assigned.
- 2-Acyl-sn-glycero-3-phosphoethanolamine (n-C14:0) [periplasm] => 2-Acyl-sn-glycero-3-phosphoethanolamine (n-C14:0) [cytosol]. 2-Acyl-sn-glycero-3-phosphoethanolamine (n-C14:0) transporter via facilitated diffusion (periplasm), no gene assigned.
- 2-Acyl-sn-glycero-3-phosphoethanolamine (n-C16:0) [periplasm] => 2-Acyl-sn-glycero-3-phosphoethanolamine (n-C16:0) [cytosol]. 2-Acyl-sn-glycero-3-phosphoethanolamine (n-C16:0) transporter via facilitated diffusion (periplasm), no gene assigned.
- 2-Acyl-sn-glycero-3-phosphoethanolamine (n-C18:0) [periplasm] => 2-Acyl-sn-glycero-3-phosphoethanolamine (n-C18:0) [cytosol]. 2-Acyl-sn-glycero-3-phosphoethanolamine (n-C18:0) transporter via facilitated diffusion (periplasm), no gene assigned.
- 2-Acyl-sn-glycero-3-phosphoethanolamine (n-C18:1) [periplasm] => 2-Acyl-sn-glycero-3-phosphoethanolamine (n-C18:1) [cytosol]. 2-Acyl-sn-glycero-3-phosphoethanolamine (n-C18:1) transporter via facilitated diffusion (periplasm), no gene assigned.
- 2-Acyl-sn-glycero-3-phosphoglycerol (n-C14:0) [periplasm] => 2-Acyl-sn-glycero-3-phosphoglycerol (n-C14:0) [cytosol]. 2-Acyl-sn-glycero-3-phosphoglycerol (n-C14:0) transporter via facilitated diffusion (periplasm), no gene assigned.
- 2-Acyl-sn-glycero-3-phosphoglycerol (n-C16:0) [periplasm] => 2-Acyl-sn-glycero-3-phosphoglycerol (n-C16:0) [cytosol]. 2-Acyl-sn-glycero-3-phosphoglycerol (n-C16:0) transporter via facilitated diffusion (periplasm), no gene assigned.
- 2-Acyl-sn-glycero-3-phosphoglycerol (n-C18:0) [periplasm] => 2-Acyl-sn-glycero-3-phosphoglycerol (n-C18:0) [cytosol]. 2-Acyl-sn-glycero-3-phosphoglycerol (n-C18:0) transporter via facilitated diffusion (periplasm), no gene assigned.
- H+ [periplasm] + 2-Dehydro-D-gluconate [periplasm] => H+ [cytosol] + 2-Dehydro-D-gluconate [cytosol]. 2DHGLCNkt tpp, no gene assigned.
- Aminoimidazole-riboside [periplasm] <=> Aminoimidazole-riboside [cytosol]. Aminoimidazole riboside facilitated transport periplasm, no gene assigned.
- Agmatine [cytosol] + L-Arginine [periplasm] <=> L-Arginine [cytosol] + Agmatine [periplasm]. Arginine/agmatine antiport (periplasm), encoded by WP_083461806.1.
- Phosphoenolpyruvate [cytosol] + Cellobiose [extracellular space] => Pyruvate [cytosol] + 6pgg c [cytosol]. Cellobiose transport via PEPPyr PTS, no gene assigned.
- Phosphoenolpyruvate [cytosol] + N,N'-diacetylchitobiose [periplasm] => Diacetylchitobiose-6-phosphate [cytosol] + Pyruvate [cytosol]. Chitobiose transport via PEP:Pyr PTS (periplasm), encoded by WP_054521584.1.
- ATP [cytosol] + L-Cysteine [cytosol] + H2O [cytosol] => ADP [cytosol] + H+ [cytosol] + Phosphate [cytosol] + L-Cysteine [periplasm]. L-cysteine export via ABC system (cytoplasm to periplasm) (EC 3.6.3.21), encoded by WP_054522361.1 and WP_083461917.1.
- L-Cysteine [cytosol] => L-Cysteine [periplasm]. L-cysteine export via facilitated transport, encoded by WP_054520278.1.
- GTP [cytosol] + H2O [cytosol] + Fe2+ [periplasm] => Fe2+ [cytosol] + GDP [cytosol] + H+ [cytosol] + Phosphate [cytosol]. Iron (II) transport via ABC system (GTP) (periplasm), encoded by WP_054520237.1.
- GTP [cytosol] + H2O [cytosol] + Fe3+ [periplasm] => Fe3+ [cytosol] + GDP [cytosol] + H+ [cytosol] + Phosphate [cytosol]. Iron (III) transport via ABC system (GTP) (periplasm), encoded by WP_054520237.1.
- Phosphoenolpyruvate [cytosol] + D-Fructose [periplasm] => D-Fructose 1-phosphate [cytosol] + Pyruvate [cytosol]. D-fructose transport via PEP:Pyr PTS (periplasm), encoded by (WP_054521585.1 and WP_054522511.1 and WP_054522512.1) or (WP_054521584.1 and WP_054521585.1 and WP_054522511.1 and WP_054522512.1).
- ATP [cytosol] + H2O [cytosol] + D-Galactose [periplasm] => ADP [cytosol] + D-Galactose [cytosol] + H+ [cytosol] + Phosphate [cytosol]. D-galactose transport via ABC system (periplasm) (EC 3.6.3.17), encoded by (WP_054520863.1 and WP_054520864.1 and WP_054522718.1) or (WP_054520863.1 and WP_054520864.1 and WP_054521599.1 and WP_054522718.1) or (WP_054520864.1 and WP_054521599.1 and WP_054522498.1 and WP_054522718.1).
- D-Glucuronate [periplasm] + H+ [periplasm] <=> D-Glucuronate [cytosol] + H+ [cytosol]. D-glucuronate transport via proton symport, reversible (periplasm), encoded by WP_054521487.1.
- Glycolate [periplasm] + H+ [periplasm] <=> Glycolate [cytosol] + H+ [cytosol]. Glycolate transport via proton symport, reversible (periplasm), encoded by WP_054521427.1.
- H2O [periplasm] <=> H2O [cytosol]. H2O transport via diffusion (periplasm), spontaneous (no gene).
- H+ [periplasm] + Isocitrate [periplasm] <=> H+ [cytosol] + Isocitrate [cytosol]. ICITt kt, no gene assigned.
- H+ [periplasm] + Melibiose [periplasm] => H+ [cytosol] + Melibiose [cytosol]. Melibiose transport in via symport (periplasm), encoded by WP_054520255.1 or WP_083461804.1.
- Nicotinate [periplasm] => Nicotinate [cytosol]. Nicotinic acid uptake (periplasm), no gene assigned.
- ATP [cytosol] + H2O [cytosol] + 1,2-didodecanoyl-sn-glycerol 3-phosphate [cytosol] => ADP [cytosol] + H+ [cytosol] + Phosphate [cytosol] + 1,2-didodecanoyl-sn-glycerol 3-phosphate [periplasm]. Phosphatidate transport via ABC system (n-C12:0, periplasm), encoded by WP_054522345.1 or WP_083461913.1.
- ATP [cytosol] + H2O [cytosol] + 1,2-ditetradecanoyl-sn-glycerol 3-phosphate [cytosol] => ADP [cytosol] + H+ [cytosol] + Phosphate [cytosol] + 1,2-ditetradecanoyl-sn-glycerol 3-phosphate [periplasm]. Phosphatidate transport via ABC system (n-C14:0, periplasm), encoded by WP_054522345.1 or WP_083461913.1.
- ATP [cytosol] + H2O [cytosol] + 1,2-ditetradec-7-enoyl-sn-glycerol 3-phosphate [cytosol] => ADP [cytosol] + H+ [cytosol] + Phosphate [cytosol] + 1,2-ditetradec-7-enoyl-sn-glycerol 3-phosphate [periplasm]. Phosphatidate transport via ABC system (n-C14:1, periplasm), encoded by WP_054522345.1 or WP_083461913.1.
- ATP [cytosol] + H2O [cytosol] + 1,2-dihexadecanoyl-sn-glycerol 3-phosphate [cytosol] => ADP [cytosol] + H+ [cytosol] + Phosphate [cytosol] + 1,2-dihexadecanoyl-sn-glycerol 3-phosphate [periplasm]. Phosphatidate transport via ABC system (n-C16:0, periplasm), encoded by WP_054522345.1 or WP_083461913.1.
- ATP [cytosol] + H2O [cytosol] + 1,2-dihexadec-9-enoyl-sn-glycerol 3-phosphate [cytosol] => ADP [cytosol] + H+ [cytosol] + Phosphate [cytosol] + 1,2-dihexadec-9-enoyl-sn-glycerol 3-phosphate [periplasm]. Phosphatidate transport via ABC system (n-C16:1, periplasm), encoded by WP_054522345.1 or WP_083461913.1.
- ATP [cytosol] + H2O [cytosol] + 1,2-dioctadecanoyl-sn-glycerol 3-phosphate [cytosol] => ADP [cytosol] + H+ [cytosol] + Phosphate [cytosol] + 1,2-dioctadecanoyl-sn-glycerol 3-phosphate [periplasm]. Phosphatidate transport via ABC system (n-C18:0, periplasm), encoded by WP_054522345.1 or WP_083461913.1.
- ATP [cytosol] + H2O [cytosol] + 1,2-dioctadec-11-enoyl-sn-glycerol 3-phosphate [cytosol] => ADP [cytosol] + H+ [cytosol] + Phosphate [cytosol] + 1,2-dioctadec-11-enoyl-sn-glycerol 3-phosphate [periplasm]. Phosphatidate transport via ABC system (n-C18:1, periplasm), encoded by WP_054522345.1 or WP_083461913.1.
- ATP [cytosol] + H2O [cytosol] + Phosphatidylethanolamine (didodecanoyl, n-C12:0) [cytosol] => ADP [cytosol] + H+ [cytosol] + Phosphate [cytosol] + Phosphatidylethanolamine (didodecanoyl, n-C12:0) [periplasm]. Phosphatidylethanolamine transport via ABC system (n-C12:0, periplasm), encoded by WP_054522345.1 or WP_083461913.1.
- ATP [cytosol] + H2O [cytosol] + Phosphatidylethanolamine (ditetradecanoyl, n-C14:0) [cytosol] => ADP [cytosol] + H+ [cytosol] + Phosphate [cytosol] + Phosphatidylethanolamine (ditetradecanoyl, n-C14:0) [periplasm]. Phosphatidylethanolamine transport via ABC system (n-C14:0, periplasm), encoded by WP_054522345.1 or WP_083461913.1.
- ATP [cytosol] + H2O [cytosol] + Phosphatidylethanolamine (dihexadecanoyl, n-C16:0) [cytosol] => ADP [cytosol] + H+ [cytosol] + Phosphate [cytosol] + Phosphatidylethanolamine (dihexadecanoyl, n-C16:0) [periplasm]. Phosphatidylethanolamine transport via ABC system (n-C16:0, periplasm), encoded by WP_054522345.1 or WP_083461913.1.
- ATP [cytosol] + H2O [cytosol] + Phosphatidylethanolamine (dioctadecanoyl, n-C18:0) [cytosol] => ADP [cytosol] + H+ [cytosol] + Phosphate [cytosol] + Phosphatidylethanolamine (dioctadecanoyl, n-C18:0) [periplasm]. Phosphatidylethanolamine transport via ABC system (n-C18:0, periplasm), encoded by WP_054522345.1 or WP_083461913.1.
- ATP [cytosol] + H2O [cytosol] + Phosphatidylethanolamine (dioctadec-11-enoyl, n-C18:1) [cytosol] => ADP [cytosol] + H+ [cytosol] + Phosphate [cytosol] + Phosphatidylethanolamine (dioctadec-11-enoyl, n-C18:1) [periplasm]. Phosphatidylethanolamine transport via ABC system (n-C18:1, periplasm), encoded by WP_054522345.1 or WP_083461913.1.
- ATP [cytosol] + H2O [cytosol] + Phosphatidylglycerol (dihexadecanoyl, n-C16:0) [cytosol] => ADP [cytosol] + H+ [cytosol] + Phosphate [cytosol] + Phosphatidylglycerol (dihexadecanoyl, n-C16:0) [periplasm]. Phosphatidylglycerol transport via ABC system (n-C16:0, periplasm), encoded by WP_054522345.1 or WP_083461913.1.
- ATP [cytosol] + H2O [cytosol] + Phosphatidylglycerol (dioctadecanoyl, n-C18:0) [cytosol] => ADP [cytosol] + H+ [cytosol] + Phosphate [cytosol] + Phosphatidylglycerol (dioctadecanoyl, n-C18:0) [periplasm]. Phosphatidylglycerol transport via ABC system (n-C18:0, periplasm), encoded by WP_054522345.1 or WP_083461913.1.
- ATP [cytosol] + H2O [cytosol] + Phosphatidylglycerophosphate (ditetradecanoyl, n-C14:0) [cytosol] => ADP [cytosol] + H+ [cytosol] + Phosphate [cytosol] + Phosphatidylglycerophosphate (ditetradecanoyl, n-C14:0) [periplasm]. Phosphatidylglycerophosphate transport via ABC system (n-C14:0, periplasm), encoded by WP_054522345.1 or WP_083461913.1.
- H2O [cytosol] + Diphosphate [cytosol] => 2 Phosphate [cytosol] + H+ [periplasm]. Inorganic diphosphatase (one proton translocation) (periplasm) (EC 3.6.1.1), encoded by WP_054521152.1.
- ATP [cytosol] + H2O [cytosol] + Putrescine [periplasm] => ADP [cytosol] + H+ [cytosol] + Phosphate [cytosol] + Putrescine [cytosol]. Putrescine transport via ABC system (periplasm) (EC 3.6.3.31), encoded by WP_054520340.1.
- H+ [periplasm] + Putrescine [periplasm] => H+ [cytosol] + Putrescine [cytosol]. Putrescine transport in via proton symport, encoded by WP_054522694.1.
- ATP [cytosol] + H2O [cytosol] + D-Ribose [periplasm] => ADP [cytosol] + H+ [cytosol] + Phosphate [cytosol] + D-Ribose [cytosol]. D-ribose transport via ABC system (periplasm) (EC 3.6.3.17), encoded by (WP_054520863.1 and WP_054520864.1 and WP_054522718.1) or (WP_054520863.1 and WP_054520864.1 and WP_054521599.1 and WP_054522718.1) or (WP_054520864.1 and WP_054521599.1 and WP_054522498.1 and WP_054522718.1).
- H+ [periplasm] + Arsenate [periplasm] <=> Arsenate [cytosol] + H+ [cytosol]. Arsenate reversible transport via symport (periplasm), encoded by WP_054520305.1.
- Arsenate [cytosol] + Sodium [periplasm] => Sodium [cytosol] + Arsenate [periplasm]. Arsenate transporter via sodium antiport (periplasm), no gene assigned.
- H+ [periplasm] + D Arabinose [periplasm] => H+ [cytosol] + D Arabinose [cytosol]. D-arabinose transport via proton symport (periplasm), no gene assigned.
- H+ [periplasm] + D Arabinose [cytosol] => H+ [cytosol] + D Arabinose [periplasm]. D-arabinose transport via proton antiport (periplasm), encoded by WP_054522513.1.
- Formate [periplasm] + H+ [periplasm] => Formate [cytosol] + H+ [cytosol]. Formate transport via proton symport (uptake only, periplasm), encoded by WP_054522288.1.
- Formate [cytosol] => Formate [periplasm]. Formate transport via diffusion (cytoplasm to periplasm), encoded by WP_054522288.1.
- ATP [cytosol] + Reduced glutathione [cytosol] + H2O [cytosol] => ADP [cytosol] + H+ [cytosol] + Phosphate [cytosol] + Reduced glutathione [periplasm]. Glutathione export via ABC system (cytoplasm to periplasm), encoded by WP_054522361.1 and WP_083461917.1.
- ATP [cytosol] + H2O [cytosol] + Reduced glutathione [periplasm] => ADP [cytosol] + Reduced glutathione [cytosol] + H+ [cytosol] + Phosphate [cytosol]. Reduced glutathione via ABC system (periplasm), no gene assigned.